One subsystem of 16bestgem Saccharina latissima FEMALE, a genome-scale metabolic model of Saccharina latissima: 3 reactions and 20 genes.

1. IMP:NAD+ oxidoreductase
   IMP + H2O + NAD+ <=> XMP + NADH + H+  (cytosol)
   Genes: (S_latissima_F_contig2109_6421_1) or (S_latissima_F_contig942_17174_1) or (S_latissima_F_contig597_13740_1) or (S_latissima_F_contig942_17174_1 and S_latissima_F_contig2109_6421_1) or (S_latissima_F_contig1414_3030_1)

2. Xanthosine 5'-phosphate phosphohydrolase
   XMP + H2O => xanthosine + phosphate  (cytosol)
   Genes: (S_latissima_F_contig1008_85_1) or (S_latissima_F_contig84_16273_1) or (S_latissima_F_contig250_7869_1 and S_latissima_F_contig250_7870_1) or (S_latissima_F_contig86_16475_1) or (S_latissima_F_contig91_16911_1) or (S_latissima_F_contig1091_743_1) or (S_latissima_F_contig91_16911_1 and S_latissima_F_contig91_16912_1) or (S_latissima_F_contig1232_1802_1 and S_latissima_F_contig962_17386_1) or (S_latissima_F_contig1719_4704_1) or (S_latissima_F_contig250_7869_1) or (S_latissima_F_contig91_16913_1) or (S_latissima_F_contig14_2926_1)

3. xanthine:NAD+ oxidoreductase
   xanthine + NAD+ + H2O <=> urate + NADH + H+  (cytosol)
   Genes: (S_latissima_F_contig57_13454_1 and S_latissima_F_contig57_13452_1) or (S_latissima_F_contig170_4623_1) or (S_latissima_F_contig57_13454_1) or (S_latissima_F_contig57_13452_1)

Subsystem: inosine 5'-phosphate degradation